# Lipid metabolism > fatty acid biosynthesis > endoplasmic reticulum-localized fatty acid elongase (FAE) system > fatty acid elongation complex > 3-hydroxyacyl-CoA dehydratase (HCD)

Organism: Magnolia biondii
Source: MapMan bin assignment (PLAZA 5.0)

Genes assigned to this bin (1):
- MBI16_g27585_MAGBIO

Identifier: 5.1.6.1.2
Parent bin: Lipid metabolism > fatty acid biosynthesis > endoplasmic reticulum-localized fatty acid elongase (FAE) system > fatty acid elongation complex
